# Redox homeostasis > thiol-based redox regulation > peroxiredoxin activities > 1-Cys peroxiredoxin (1-CysPrx)

Organism: Beta vulgaris subsp. vulgaris
Source: MapMan bin assignment (MapMan store resource 534)

Genes assigned to this bin (2):
- bv_010570_soqt
- bv_036850_sohz

Identifier: 10.4.2.3
Parent bin: Redox homeostasis > thiol-based redox regulation > peroxiredoxin activities
